One subsystem of AGORA2 Pseudomonas fragi NBRC 3458, a genome-scale metabolic model of Pseudomonas fragi NBRC 3458, version 2.01: 6 reactions and 7 genes.
Reactions are grouped by the subsystem they have in other AGORA2 strains.

1. N-acetylglutamate synthase, EC 2.3.1.1
   Acetyl-CoA + L-glutamate -> N-acetyl-L-glutamate(2-) + CoA + H+  (cytoplasm)
   Genes: PFR01S_RS00505 or PFR01S_RS07540

2. Acetylornithine deacetylase, reversible, EC 3.5.1.14, 3.5.1.16
   N(2)-acetyl-L-ornithine + H2O <-> Acetate + Ornithine  (cytoplasm)
   Genes: PFR01S_RS00500

3. ornithine carbamoyltransferase, EC 2.1.3.3
   Carbamoyl phosphate + Ornithine <-> L-citrulline + H+ + phosphate  (cytoplasm)
   Genes: PFR01S_RS17395 or PFR01S_RS12305

4. N-acetyl-g-glutamyl-phosphate reductase, EC 1.2.1.38
   2-acetamido-5-oxopentanoate + NADP+ + phosphate <-> N-acetyl-L-gamma-glutamyl phosphate(3-) + H+ + NADPH  (cytoplasm)
   Genes: PFR01S_RS01945

5. L-Glutamate 5-Semialdehyde Dehydratase (Spontaneous)
   L-Glutamate 5-semialdehyde -> 1-Pyrroline-5-carboxylate + H2O + H+  (cytoplasm)

6. Spermidine Synthase, EC 2.5.1.16
   S-Adenosylmethioninamine + Putrescine -> 5-Methylthioadenosine + H+ + Spermidine  (cytoplasm)
   Genes: PFR01S_RS13595

Genes: PFR01S_RS00505, PFR01S_RS07540, PFR01S_RS00500, PFR01S_RS01945, PFR01S_RS17395, PFR01S_RS12305, PFR01S_RS13595

Subsystem: Urea cycle